Cellular respiration > oxidative phosphorylation > NADH dehydrogenase complex > module P (proton translocation) > component ND5/NQO12
Magnolia biondii, MapMan bin assignment (PLAZA 5.0)

Identifier: 2.4.1.3.6
Parent bin: Cellular respiration > oxidative phosphorylation > NADH dehydrogenase complex > module P (proton translocation)

Genes assigned to this bin (1):
- MBI06_g25391_MAGBIO
